Organism: Stenotrophomonas koreensis. Proteins placed by automatic annotation (unreviewed entries).

Sub-pathway: L-homoserine from L-aspartate
Step 1 of 3: aspartate kinase (EC 2.7.2.4); homoserine dehydrogenase (EC 1.1.1.3). Genes: ABB25_04470 (A0A0R0BR01)
  L-aspartate + ATP = 4-phospho-L-aspartate + ADP [RHEA:23776]
  L-homoserine + NAD(+) = L-aspartate 4-semialdehyde + NADH + H(+) [RHEA:15757]
  L-homoserine + NADP(+) = L-aspartate 4-semialdehyde + NADPH + H(+) [RHEA:15761]
Step 2 of 3: aspartate-semialdehyde dehydrogenase (EC 1.2.1.11). Genes: asd (ABB25_03585, A0A0R0C3H3)
  L-aspartate 4-semialdehyde + phosphate + NADP(+) = 4-phospho-L-aspartate + NADPH + H(+) [RHEA:24284]

Sub-pathway: L-methionine from L-homocysteine (MetH route)
Step 1 of 1: methionine synthase (EC 2.1.1.13). Genes: ABB25_08970 (A0A0R0BKT5)
  (6S)-5-methyl-5,6,7,8-tetrahydrofolate + L-homocysteine = (6S)-5,6,7,8-tetrahydrofolate + L-methionine [RHEA:11172]

Not placed at a step:
Other members. Genes: ABB25_05610 (A0A0R0BYH2)

Pathway: L-methionine biosynthesis via de novo pathway (amino-acid biosynthesis) in Stenotrophomonas koreensis.
